Pathway: iron uptake pathway
Species: Chinchilla lanigera
Database: Rat Genome Database Pathway Ontology annotations
Description: Several systems are involved in the uptake of iron. They require the action of ferric reductases as the form of iron crossing the membrane is the ferrous Fe(II).
Identifier: PW:0002631
Parent terms: is a iron transport pathway
Evidence codes: ISO sequence orthology

Genes annotated directly (9):
- Prnp (prion protein (Kanno blood group)): ISO PMID:26725301
- LOC102019452 (cytochrome b reductase 1): ISO PMID:25661197
- Slc25a28 (solute carrier family 25 member 28): ISO PMID:25661197
- Tfrc (transferrin receptor): ISO PMID:25661197
- Slc25a37 (solute carrier family 25 member 37): ISO PMID:25661197
- Slc39a8 (solute carrier family 39 member 8): ISO PMID:25661197
- Steap3 (STEAP3 metalloreductase): ISO PMID:25661197
- LOC102027549 (serotransferrin): ISO PMID:25661197
- Slc39a14 (solute carrier family 39 member 14): ISO PMID:25661197
